Pathway: Viral life cycle - HIV-1 - Homoserinimonas hongtaonis
KEGG pathway salc03250
Organism: Homoserinimonas hongtaonis (Prokaryotes > Bacteria > Actinomycetota > Homoserinimonas)
The steps and any description are KEGG's general ones. This genome's genes are matched to them by orthology.
Class: Genetic Information Processing > Information processing in viruses

[Genes]
* C2138_00060: peptidylprolyl isomerase [K03767; EC 5.2.1.8]
